Clusters of the STRING functional association network
Organism: Photobacterium phosphoreum

Prokaryotic N-terminal methylation site, and Prokaryotic N-terminal methylation motif: OBU47306.1, OBU47343.1, OBU47307.1, OBU47308.1, OBU47309.1, OBU47344.1
Type II protein secretion system complex: gspC, gspD, gspG, gspH, gspI, gspJ, OBU45995.1, gspL, OBU45997.1, OBU45998.1
Pilin-like, and Type II transport protein GspH: gspG, gspH, gspI, gspJ, OBU45995.1
Response to host, and Lon protease, N-terminal domain: OBU45188.1, OBU45366.1, OBU43663.1, OBU43553.1, OBU43554.1
Mixed, incl. Regulation of fatty acid metabolic process, and Single-stranded RNA binding: OBU45292.1, OBU45293.1, OBU45307.1, fadR, OBU45352.1, OBU45353.1, OBU45354.1, seqA, OBU41143.1, proQ, mutH, OBU36297.1, OBU47053.1, OBU46002.1, OBU45719.1, rraB, OBU42498.1, syd, tolA
Mixed, incl. Regulation of fatty acid metabolic process, and Single-stranded RNA binding: OBU45292.1, OBU45293.1, OBU45307.1, fadR, seqA, OBU41143.1, proQ, mutH, OBU36297.1, OBU47053.1, OBU46002.1, OBU45719.1, rraB, tolA
Mixed, incl. Regulation of fatty acid metabolic process, and Toxin transport: OBU45307.1, fadR, seqA, OBU46002.1, OBU45719.1, rraB, tolA
Mixed, incl. Protein of unknown function DUF2750: OBU38931.1, OBU39031.1, OBU46857.1, OBU46860.1, OBU45978.1
CoA carboxylase activity: OBU47579.1, accD, accC, OBU44725.1, accA
Mixed, incl. Protein of unknown function DUF2750, and DNA topoisomerase type I (single strand cut, ATP-independent) activity: AYY26_05795, OBU37219.1, OBU46866.1, OBU44635.1, OBU44630.1, OBU44371.1
Mixed, incl. Pilus organization, and Protein transport across the cell outer membrane: OBU45338.1, OBU43353.1, AYY26_10450, OBU36301.1, OBU36290.1, OBU36291.1, OBU36292.1, OBU47201.1, OBU47202.1, OBU47239.1, pilB, OBU47241.1, OBU47242.1, OBU47310.1, OBU47311.1, OBU47178.1, OBU47057.1, OBU47058.1, OBU47059.1, OBU47134.1, dprA, OBU44976.1, OBU44988.1, OBU44348.1, OBU44349.1, OBU44370.1, OBU42777.1
Mixed, incl. Type IV pilus-dependent motility, and Type II secretion system (T2SS), protein F: OBU45338.1, OBU43353.1, OBU47201.1, OBU47202.1, OBU47239.1, pilB, OBU47241.1, OBU47242.1, OBU47310.1, OBU47311.1, OBU47178.1, OBU47057.1, OBU47058.1, OBU47059.1, OBU47134.1, dprA, OBU44976.1, OBU44988.1, OBU44348.1, OBU44349.1, OBU44370.1, OBU42777.1
Mixed, incl. Type IV pilus-dependent motility, and Type II secretion system (T2SS), protein F: OBU47201.1, OBU47202.1, OBU47239.1, pilB, OBU47241.1, OBU47242.1, OBU47310.1, OBU47311.1, OBU47178.1, OBU47057.1, OBU47058.1, OBU47059.1, OBU44976.1, OBU44348.1, OBU44349.1, OBU42777.1
Type II/IV secretion system protein, and Type IV leader peptidase family: OBU47201.1, OBU47202.1, OBU47239.1, pilB, OBU47241.1, OBU47242.1
Type IV pilus assembly, and Bacterial type II and III secretion system protein: OBU47178.1, OBU47057.1, OBU47058.1, OBU47059.1, OBU44976.1
Mixed, incl. Horizontal gene transfer, and Type IV leader peptidase family: OBU45338.1, OBU43353.1, OBU47134.1, dprA, OBU44988.1, OBU44370.1
Pilus assembly, and Type II transport protein GspH: AYY26_10450, OBU36301.1, OBU36290.1, OBU36291.1, OBU36292.1
Mixed, incl. Coenzyme A biosynthesis, and Cro/C1-type helix-turn-helix domain: yjjX, OBU36270.1, coaE, zapD, OBU43641.1
Mixed, incl. Virulence factor BrkB, and D-amino acid catabolic process: OBU45981.1, OBU46015.1, dtd, OBU45983.1, OBU42914.1
Mixed, incl. Arginine catabolic process, and Hydrocarbon metabolic process: OBU43256.1, astE, AYY26_03975, fabV, OBU43389.1, AYY26_07605, OBU47044.1, astD, astA, OBU47052.1, OBU46834.1, OBU46835.1, OBU46837.1, OBU46859.1, astB, tsaA
Arginine catabolic process, and Twin-arginine translocation pathway, signal sequence: OBU43256.1, astE, OBU47044.1, astD, astA, OBU47052.1, OBU46834.1, OBU46835.1, OBU46837.1, astB
Arginine metabolism: astE, OBU47044.1, astD, astA, astB
Mixed, incl. NADH dehydrogenase (quinone) activity, and 4Fe-4S binding domain: OBU47583.1, OBU45218.1, OBU45320.1, napF, OBU41243.1, OBU38919.1, OBU37262.1, OBU47377.1, OBU47378.1, OBU47379.1, OBU47440.1, OBU47380.1, OBU47381.1, OBU47382.1, hycE, hycD, OBU47385.1, OBU47386.1, OBU47270.1, OBU47271.1, petA, AYY26_13520, OBU46839.1, nuoK, OBU46841.1, nuoI, nuoH, nuoG, OBU46845.1, OBU46846.1, nuoD, nuoB, OBU46906.1, OBU45921.1, OBU42454.1
Mixed, incl. 3(2),5-bisphosphate nucleotidase CysQ, and Predicted permease: OBU46768.1, cysQ, OBU45919.1, AYY26_18260, cysQ-2, AYY26_19390
Mixed, incl. Biosynthesis of siderophore group nonribosomal peptides, and DNA integration: OBU47449.1, OBU47558.1, OBU47721.1, OBU47573.1, OBU47574.1, OBU47657.1, OBU45137.1, OBU45147.1, OBU45153.1, OBU43238.1, OBU41197.1, OBU41211.1, AYY26_06330, AYY26_07225, OBU40117.1, OBU40118.1, OBU40146.1, OBU40164.1, OBU40208.1, OBU40209.1, OBU40211.1, OBU38980.1, OBU37237.1, OBU37245.1, OBU36219.1, AYY26_10895, OBU47415.1, OBU46991.1, OBU46992.1, OBU46869.1, OBU46870.1, OBU45530.1, OBU44835.1, OBU44240.1, OBU43035.1, OBU43036.1, OBU43037.1, OBU42731.1, OBU41468.1, OBU41469.1, OBU41026.1, AYY26_21820
Mixed, incl. NADH dehydrogenase (quinone) activity, and Ubiquinol-cytochrome-c reductase activity: OBU45320.1, OBU41243.1, OBU37262.1, OBU47270.1, OBU47271.1, petA, AYY26_13520, OBU46839.1, nuoK, OBU46841.1, nuoI, nuoH, nuoG, OBU46845.1, OBU46846.1, nuoB, OBU46906.1, OBU45921.1, OBU42454.1
Mostly uncharacterized, incl. Biosynthesis of siderophore group nonribosomal peptides, and Nucleotidyltransferase superfamily: OBU47449.1, OBU47558.1, OBU47721.1, OBU47573.1, OBU47574.1, OBU47657.1, OBU45137.1, OBU45147.1, OBU45153.1, OBU43238.1, OBU41211.1, AYY26_06330, AYY26_07225, OBU40117.1, OBU40118.1, OBU40164.1, OBU38980.1, OBU37237.1, OBU37245.1, OBU36219.1, AYY26_10895, OBU47415.1, OBU46991.1, OBU46992.1, OBU46869.1, OBU46870.1, OBU44835.1, OBU44240.1, OBU43035.1, OBU43036.1, OBU43037.1, OBU42731.1, OBU41468.1, OBU41469.1, OBU41026.1, AYY26_21820
Mixed, incl. Biosynthesis of siderophore group nonribosomal peptides, and Nucleotidyltransferase superfamily: OBU47558.1, OBU47721.1, OBU47657.1, OBU45153.1, OBU43238.1, OBU41211.1, AYY26_07225, OBU40164.1, OBU38980.1, OBU37237.1, OBU37245.1, OBU36219.1, AYY26_10895, OBU47415.1, OBU46869.1, OBU46870.1, OBU44835.1, OBU42731.1, OBU41468.1, OBU41469.1, OBU41026.1, AYY26_21820
Mixed, incl. Biosynthesis of siderophore group nonribosomal peptides, and Methyltransferase domain 25: OBU47558.1, OBU45153.1, OBU43238.1, OBU41211.1, OBU37237.1, OBU36219.1, AYY26_10895, OBU47415.1, OBU41468.1, OBU41469.1, AYY26_21820
Methyltransferase domain 25, and DNA integration: OBU45153.1, OBU41211.1, OBU41468.1, OBU41469.1, AYY26_21820
Quinone, and Respiratory chain complex I: AYY26_13520, nuoK, OBU46841.1, OBU46845.1, OBU46846.1, nuoB, OBU46906.1
Mixed, incl. Nucleotidyltransferase superfamily, and NAD(P)-binding Rossmann-like domain: OBU47721.1, OBU47657.1, AYY26_07225, OBU40164.1, OBU38980.1, OBU37245.1, OBU46869.1, OBU46870.1, OBU44835.1, OBU42731.1, OBU41026.1
Mixed, incl. Nucleotidyltransferase superfamily, and Phosphoribosyl-ATP pyrophosphohydrolase: OBU47721.1, OBU47657.1, OBU38980.1, OBU37245.1, OBU46869.1, OBU46870.1
Mixed, incl. Stomatin/HflK family, and tRNA 2-O-methyltransferase activity: OBU47449.1, OBU40117.1, OBU40118.1, OBU46991.1, OBU46992.1, OBU44240.1
Mostly uncharacterized, incl. Transposase activity, and PspA/IM30 family: OBU47590.1, nhaB, OBU43394.1, OBU43395.1, OBU43396.1, pspC, OBU43398.1, pspA, OBU40207.1, OBU38908.1, OBU38998.1, OBU38999.1, OBU39001.1, OBU39002.1, OBU39003.1, OBU47406.1, OBU47407.1, OBU47408.1, OBU47409.1, OBU47410.1, OBU47411.1, OBU45922.1, OBU44840.1, OBU44841.1, OBU44842.1, OBU42716.1, OBU42717.1, OBU42718.1, OBU42719.1, AYY26_20225, OBU42158.1, AYY26_21650, OBU37042.1, AYY26_21725
Mostly uncharacterized, incl. PspA/IM30 family, and Insertion element 4 transposase N-terminal: OBU47590.1, nhaB, OBU43394.1, OBU43395.1, OBU43396.1, pspC, OBU43398.1, pspA, OBU40207.1, OBU38908.1, OBU47406.1, OBU47407.1, OBU47408.1, OBU47409.1, OBU47410.1, OBU47411.1, OBU45922.1, OBU44840.1, OBU44841.1, OBU44842.1, AYY26_21650, OBU37042.1, AYY26_21725
Mixed, incl. Insertion element 4 transposase N-terminal, and Transposase IS200 like: OBU47590.1, nhaB, OBU40207.1, OBU38908.1, OBU47406.1, OBU47407.1, OBU47408.1, OBU47409.1, OBU47410.1, OBU47411.1, OBU44840.1, OBU44841.1, OBU44842.1, AYY26_21650, OBU37042.1, AYY26_21725
Mostly uncharacterized, incl. PspA/IM30 family, and Concentrative nucleoside transporter, metazoan/bacterial: OBU47590.1, OBU38908.1, OBU47406.1, OBU47407.1, OBU47408.1, OBU47409.1, OBU47410.1, OBU47411.1, OBU44840.1, OBU44841.1, OBU44842.1
Mixed, incl. PspA/IM30 family, and Spermidine metabolic process: OBU47406.1, OBU47407.1, OBU47408.1, OBU47409.1, OBU47410.1, OBU47411.1
Insertion element 4 transposase N-terminal, and Transposase IS200 like: nhaB, OBU40207.1, AYY26_21650, OBU37042.1, AYY26_21725
